MapMan bin: RNA biosynthesis > transcriptional regulation > transcription factor (GeBP)
Species: Avicennia marina
Database: MapMan bin assignment (PLAZA 5.0)
Identifier: 15.5.28
Parent bin: RNA biosynthesis > transcriptional regulation

Genes assigned to this bin (9):
MSTRG.14651, MSTRG.8993, MSTRG.8076, MSTRG.15956, MSTRG.9015, MSTRG.3717, MSTRG.20435, MSTRG.14159, MSTRG.13164
